Valine, leucine and isoleucine degradation in Halobacterium hubeiense
Subsystem of KBase model GCF_001488575.1, a genome-scale metabolic model of Halobacterium hubeiense. It holds 18 reactions and 14 genes.
The model file names no subsystems; reactions are grouped by the subsystem or pathway that their identifiers have in BiGG, VMH, KEGG or MetaCyc, so a group may be only a fragment of its pathway.

reaction | equation | compartment | EC | gene rule | PMID
(2S,3S)-3-hydroxy-2-methylbutanoyl-CoA:NAD+ oxidoreductase | NAD + 2-methyl-3-hydroxy-butyryl-CoA <-> NADH + H+ + 2-Methylacetoacetyl-CoA | cytosol | 1.1.1.178, 1.1.1.35 | HHUB_RS13495 and HHUB_RS04675 and HHUB_RS06995 | -
acetyl-CoA:propanoyl-CoA 2-C-acetyltransferase | Acetyl-CoA + Propionyl-CoA <-> CoA + 2-Methylacetoacetyl-CoA | cytosol | 2.3.1.16, 2.3.1.9 | HHUB_RS13490 and HHUB_RS02385 and HHUB_RS05310 and HHUB_RS11285 | -
L-Isoleucine:2-oxoglutarate aminotransferase | 2-Oxoglutarate + L-Isoleucine <-> L-Glutamate + 3MOP | cytosol | 2.6.1.42 | HHUB_RS11550 | -
L-Valine:2-oxoglutarate aminotransferase | 2-Oxoglutarate + L-Valine <-> L-Glutamate + 3-Methyl-2-oxobutanoate | cytosol | 2.6.1.42, 2.6.1.6 | HHUB_RS11550 | -
L-Leucine:2-oxoglutarate aminotransferase | 2-Oxoglutarate + L-Leucine <-> L-Glutamate + 4MOP | cytosol | 2.6.1.42, 2.6.1.6, 2.6.1.67 | HHUB_RS11550 | -
rxn07432 | TPP + H+ + 4MOP -> CO2 + 3-Methyl-1-hydroxybutyl-TPP | cytosol | 1.2.4.4 | HHUB_RS00085 | -
rxn07433 | Lipoamide + 3-Methyl-1-hydroxybutyl-TPP <-> TPP + S-(3-Methylbutanoyl)-dihydrolipoamide-E | cytosol | 1.2.4.4 | HHUB_RS00085 | -
rxn07431 | Lipoamide + 2-Methyl-1-hydroxypropyl-TPP <-> TPP + S-(2-Methylpropionyl)-dihydrolipoamide | cytosol | 1.2.4.4 | HHUB_RS00085 | -
rxn07434 | TPP + H+ + 3MOP -> CO2 + 2-Methyl-1-hydroxybutyl-TPP | cytosol | 1.2.4.4 | HHUB_RS00085 | -
rxn07435 | Lipoamide + 2-Methyl-1-hydroxybutyl-TPP <-> TPP + S-(2-Methylbutanoyl)-dihydrolipoamide-E | cytosol | 1.2.4.4 | HHUB_RS00085 | -
rxn07430 | TPP + H+ + 3-Methyl-2-oxobutanoate -> CO2 + 2-Methyl-1-hydroxypropyl-TPP | cytosol | 1.2.4.4 | HHUB_RS00085 | -
(S)-2-methylbutanoyl-CoA:enzyme N6-(dihydrolipoyl)lysine S-(2-methylbutanoyl)transferase | CoA + S-(2-Methylbutanoyl)-dihydrolipoamide-E -> Dihydrolipoamide + 2-Methylbutyryl-CoA | cytosol | 2.3.1.168 | - | -
(S)-3-Hydroxyisobutyryl-CoA hydro-lyase | H2O + Methacrylyl-CoA <-> (S)-3-Hydroxyisobutyryl-CoA | cytosol | 4.2.1.17 | HHUB_RS11165 and HHUB_RS02845 | -
(2S,3S)-3-Hydroxy-2-methylbutanoyl-CoA hydro-liase | 2-methyl-3-hydroxy-butyryl-CoA <-> H2O + Tiglyl-CoA | cytosol | 4.2.1.17 | HHUB_RS11165 and HHUB_RS02845 | -
(R)-Methylmalonyl-CoA CoA-carbonylmutase | L-methylmalonyl-CoA <-> Succinyl-CoA | cytosol | 5.4.99.2 | HHUB_RS03115 and HHUB_RS02475 and HHUB_RS02365 | -
(S)-3-Hydroxy-3-methylglutaryl-CoA hydro-lyase (trans-3-methylglutaconyl-CoA-forming) | HMG-CoA -> H2O + 3-Methylglutaconyl-CoA | cytosol | 4.2.1.18 | - | -
3-Methylcrotonoyl-CoA:carbon-dioxide ligase (ADP-forming) | ADP + Phosphate + H+ + 3-Methylglutaconyl-CoA -> ATP + H2CO3 + Dimethylacryloyl-CoA | cytosol | 6.4.1.4 | - | -
3-Methylbutanoyl-CoA:(acceptor) 2,3-oxidoreductase | FADH2 + Dimethylacryloyl-CoA -> FAD + H+ + Isovaleryl-CoA | cytosol | 1.3.8.4, 1.3.99.10, 1.3.99.3 | - | -